One subsystem of AGORA2 Mycobacterium tuberculosis variant pinnipedii MP2, a genome-scale metabolic model of Mycobacterium tuberculosis variant pinnipedii MP2, version 2.01: 8 reactions and 10 genes.
Reactions are grouped by the subsystem they have in other AGORA2 strains.

- Formate + NAD+ -> CO2 + NADH in the cytoplasm. Formate Dehydrogenase (EC 1.2.1.2), encoded by Mycobacterium_tuberculosis_variant_pinnipedii_MP2__.RAST.CDS.1063 or Mycobacterium_tuberculosis_variant_pinnipedii_MP2__.RAST.CDS.1064.
- CoA + H+ + L-malate <-> Acetyl-CoA + glyoxylate + H2O in the cytoplasm. Glyoxylate synthase, reversible (EC 2.3.3.9), encoded by Mycobacterium_tuberculosis_variant_pinnipedii_MP2__.RAST.CDS.408.
- glyoxylate + H2O + NAD+ -> 2 H+ + NADH + oxalate(2-) in the cytoplasm. Glyoxylate Oxidase, encoded by Mycobacterium_tuberculosis_variant_pinnipedii_MP2__.RAST.CDS.1929 or Mycobacterium_tuberculosis_variant_pinnipedii_MP2__.RAST.CDS.1867 or Mycobacterium_tuberculosis_variant_pinnipedii_MP2__.RAST.CDS.2952 or Mycobacterium_tuberculosis_variant_pinnipedii_MP2__.RAST.CDS.2870 or Mycobacterium_tuberculosis_variant_pinnipedii_MP2__.RAST.CDS.89.
- 2-phosphonatoglycolate(3-) + H2O -> glycolate + phosphate in the cytoplasm. Phosphoglycolate Phosphatase (EC 3.1.3.18), encoded by Mycobacterium_tuberculosis_variant_pinnipedii_MP2__.RAST.CDS.2406.
- glycolate + O2 -> glyoxylate + Hydrogen peroxide in the cytoplasm. Glycolate oxidase (EC 1.1.3.15), encoded by Mycobacterium_tuberculosis_variant_pinnipedii_MP2__.RAST.CDS.2742 and unknown gene.
- glycolate + Ubiquinone-8 -> glyoxylate + Ubiquinol-8 in the cytoplasm. Glycolate oxidase (EC 1.1.3.15), encoded by unknown gene and Mycobacterium_tuberculosis_variant_pinnipedii_MP2__.RAST.CDS.2742 and unknown gene.
- glycolate + Menaquinone 8 -> glyoxylate + Menaquinol 8 in the cytoplasm. Glycolate oxidase (EC 1.1.3.15), encoded by unknown genes and Mycobacterium_tuberculosis_variant_pinnipedii_MP2__.RAST.CDS.2742.
- 2-Demethylmenaquinone 8 + glycolate -> 2-Demethylmenaquinol 8 + glyoxylate in the cytoplasm. Glycolate oxidase (EC 1.1.3.15), encoded by unknown gene and Mycobacterium_tuberculosis_variant_pinnipedii_MP2__.RAST.CDS.2742 and unknown gene.

Genes: Mycobacterium_tuberculosis_variant_pinnipedii_MP2__.RAST.CDS.1063, Mycobacterium_tuberculosis_variant_pinnipedii_MP2__.RAST.CDS.1064, Mycobacterium_tuberculosis_variant_pinnipedii_MP2__.RAST.CDS.1929, Mycobacterium_tuberculosis_variant_pinnipedii_MP2__.RAST.CDS.1867, Mycobacterium_tuberculosis_variant_pinnipedii_MP2__.RAST.CDS.2952, Mycobacterium_tuberculosis_variant_pinnipedii_MP2__.RAST.CDS.2870, Mycobacterium_tuberculosis_variant_pinnipedii_MP2__.RAST.CDS.89, Mycobacterium_tuberculosis_variant_pinnipedii_MP2__.RAST.CDS.408, Mycobacterium_tuberculosis_variant_pinnipedii_MP2__.RAST.CDS.2742, Mycobacterium_tuberculosis_variant_pinnipedii_MP2__.RAST.CDS.2406

Subsystem: Glyoxylate and dicarboxylate metabolism